Organism: Peptostreptococcus anaerobius 653-L. Proteins placed by automatic annotation (unreviewed entries).

Sub-pathway: FAD from FMN
Step 1 of 1: FAD synthase (EC 2.7.7.2); riboflavin kinase (EC 2.7.1.26). Genes: ribF (HMPREF0631_1795, D3MRT0)
  FMN + ATP + H(+) = FAD + diphosphate [RHEA:17237]
  riboflavin + ATP = FMN + ADP + H(+) [RHEA:14357]

Pathway: FAD biosynthesis (cofactor biosynthesis) in Peptostreptococcus anaerobius 653-L.
